L-phenylalanine biosynthesis III (cytosolic, plants)

Organism: Chromochloris zofingiensis
Source: CzofingiensisCyc enzyme list, placed on PMN pathways by enzyme name (computationally predicted pathway/genome database)

Identifier: PWY-7432
Pathway class: L-phenylalanine Biosynthesis
Evidence in the reference record: computational

Summary (from the reference record of this pathway):
Phenylalanine is one of the three proteinogenic aromatic amino acids produced only in plants and microorganisms which represents a central metabolite to which a major portion (~30%) of the carbon flux from photosynthesis is being directed [PMID 22554242]. Moreover, L-phenylalanine is precursor for a plethora of compounds which have been shown to be involved in plant defense (flavonoids - [PMID 11743081, 22404468]), signaling and protection (isoflavonoids - [PMID 12644640, 20921162]), reproduction (phenylpropanoids and volatiles - [PMID 20035037]) and general plant fitness (e.g. vitamin E - vitamin E biosynthesis (tocopherols); plastoquinone - plastoquinol-9 biosynthesis I; suberin - suberin monomers biosynthesis). The biosynthesis of L-phenylalanine has been known to comprise two major pathways, the pathway in plants via L-arogenate [PMID 20215586, 17726025] and the pathway via 2-oxo-3-phenylpropanoate utilized in microbes [PMID 15753077]. The plant pathway has been claimed to occur exclusively in plastids (reviewed in [PMID 22554242]). However, this all-plastidal paradigm was challenged when a cytosolic aromatic amino acid transaminase (PPY-AT) was detected in Petunia x hybrida which significantly contributed to the cellular L-phenylalanine biosynthesis. The PPY-AT was shown to exhibit an unusual substrate preference for L-tyrosine as amino donor and 2-oxo-3-phenylpropanoate as substrate forming L-phenylalanine and 4-hydroxyphenylpyruvate. Although PPY-AT also could utilize L-glutamate for L-phenylalanine formation the catalytic efficiency was clearly lower. The tyrosine:phenylpyruvate aminotransferase also catalyzed the corresponding reverse reactions with both co-substrates, i.e. 4-hydroxyphenylpyruvate and 2-oxoglutarate, respectively but with considerably less activity. The new cytosolic aromatic amino acid transaminase step was discussed as mediator for the interconnection of L-tyrosine catabolismus and L-phenylalanine anabolismus which will add another level of complexity to L-phenylalanine metabolism in plants [PMID 24270997]. The exactly same forward and reverse reactions were also carried out by a Cucumis melo aromatic amino acid transaminase [PMID 24270997] which had been previously reported to be involved in the formation of L-phenylalanine-derived volatiles in melon [PMID 20065117]. The generated 4-hydroxyphenylpyruvate produced in the forward reaction with 2-oxo-3-phenylpropanoate and L-tyrosine has been proposed to be involved in the formation of homogentisate which in turn for example feeds into vitamin E (tocopherols and tocotrienols) biosynthesis (e.g. vitamin E biosynthesis (tocotrienols)) [PMID 24270997]. The preceding enzymatic step in the pathway converting prephenate to 2-oxo-3-phenylpropanoate catalyzed by prephenyl dehydratase (PDT) remains to be elucidated although the catalytic activity was observed in extracts from Petunia petals [PMID 24270997].

Reaction steps:
1. H+ + prephenate => 3-phenyl-2-oxopropanoate + H2O + CO2 (EC 4.2.1.51; PREPHENATEDEHYDRAT-RXN)
   no enzyme is linked to this step in the database
2. L-phenylalanine + 2-oxoglutarate <=> 3-phenyl-2-oxopropanoate + L-glutamate (EC 2.6.1.57; PHEAMINOTRANS-RXN)
   no enzyme is linked to this step in the database
   follows step 3
3. L-tyrosine + 3-phenyl-2-oxopropanoate <=> 3-(4-hydroxyphenyl)pyruvate + L-phenylalanine (EC 2.6.1.57; RXN-15200)
   no enzyme is linked to this step in the database
   follows step 1
4. 3-(4-hydroxyphenyl)pyruvate + dioxygen => CO2 + homogentisate (EC 1.13.11.27; 4-HYDROXYPHENYLPYRUVATE-DIOXYGENASE-RXN)
   enzyme: 4-hydroxyphenylpyruvate dioxygenase, encoded by Cz10g25090, Cz15g08050

Genes (2): Cz10g25090, Cz15g08050
